Fatty acid biosynthesis in Brevibacterium siliguriense

Class: Lipid metabolism. Proteins placed by automatic annotation (unreviewed entries).

Member: beta-ketoacyl-[acyl-carrier-protein] synthase III (EC 2.3.1.180). Genes: fabH (SAMN04489752_2373, A0A1H1UKL2)
  malonyl-[ACP] + acetyl-CoA + H(+) = 3-oxobutanoyl-[ACP] + CO2 + CoA [RHEA:12080]
Other members. Genes: acpP (SAMN04489752_2374, A0A1H1ULC6)
